Starch and sucrose metabolism in Lactobacillus animalis ERR2221327
Subsystem of AGORA2 Lactobacillus animalis ERR2221327, a genome-scale metabolic model of Lactobacillus animalis ERR2221327, version 2.01. It holds 18 reactions and 11 genes.
Reactions are grouped by the subsystem they have in other AGORA2 strains.

reaction | equation | compartment | EC | gene rule | PMID
1,4-beta-D-Glucan glucohydrolase | cellobiose + Water => 2 D-glucose | cytoplasm | 3.2.1.21 | ERR2221327.contigs.RAST.CDS.1716 or ERR2221327.contigs.RAST.CDS.729 | -
beta-glucosidase (methyl-alpha-D-glucoside) | Water + alpha-Methyl-D-glucoside <=> D-glucose + methanol | cytoplasm | 3.2.1.21 | ERR2221327.contigs.RAST.CDS.1716 or ERR2221327.contigs.RAST.CDS.729 | -
beta-glucosidase | Water + beta-Methylglucoside <=> D-glucose + methanol | cytoplasm | 3.2.1.21 | ERR2221327.contigs.RAST.CDS.729 or ERR2221327.contigs.RAST.CDS.1716 | -
Maltose phosphorylase | Maltose + hydrogenphosphate <=> beta D-Glucose 1-phosphate + D-glucose | cytoplasm | 2.4.1.8 | ERR2221327.contigs.RAST.CDS.1411 and ERR2221327.contigs.RAST.CDS.1411 | -
alpha,alpha-Trehalose:orthophosphate beta-D-glucosyltransferase | hydrogenphosphate + Trehalose <=> beta D-Glucose 1-phosphate + D-glucose | cytoplasm | 2.4.1.64 | ERR2221327.contigs.RAST.CDS.1411 and ERR2221327.contigs.RAST.CDS.1411 | -
Maltodextrin glucosidase (dextrin) | Dextrin + 5 Water => 6 D-glucose | cytoplasm | 3.2.1.20 | ERR2221327.contigs.RAST.CDS.65 | -
beta-fructofuranosidase | Water + Sucrose 6-phosphate => D-Fructose + D-Glucose 6-phosphate | cytoplasm | 3.2.1.26 | ERR2221327.contigs.RAST.CDS.920 or ERR2221327.contigs.RAST.CDS.68 | -
glycogen synthase (ADPGlc) | ADP alpha-D-glucoside(2-) => ADP + Glycogen + proton | cytoplasm | 2.4.1.21 | ERR2221327.contigs.RAST.CDS.164 | -
glycogen phosphorylase | Glycogen + hydrogenphosphate => D-Glucose 1-phosphate | cytoplasm | - | ERR2221327.contigs.RAST.CDS.163 | -
Isomaltose 6-alpha-D-glucanohydrolase | Water + Isomaltose, Brachiose => 2 D-glucose | cytoplasm | 3.2.1.10 | ERR2221327.contigs.RAST.CDS.65 | -
maltose-6-phosphate hydrolase | Water + Maltose 6-phosphate => D-Glucose 6-phosphate + D-glucose | cytoplasm | 3.2.1.122 | ERR2221327.contigs.RAST.CDS.1438 | -
Maltodextrin glucosidase (maltoheptaose) | Water + maltoheptaose => D-glucose + Maltohexaose | cytoplasm | 3.2.1.1 | ERR2221327.contigs.RAST.CDS.65 | -
Maltodextrin glucosidase (maltohexaose) | Water + Maltohexaose => D-glucose + maltopentaose | cytoplasm | 3.2.1.1 | ERR2221327.contigs.RAST.CDS.65 | -
Maltodextrin glucosidase (maltopentaose) | Water + maltopentaose => D-glucose + Maltotetraose | cytoplasm | 3.2.1.1 | ERR2221327.contigs.RAST.CDS.65 | -
Maltodextrin glucosidase (maltotetraose) | Water + Maltotetraose => D-glucose + maltotriose | cytoplasm | 3.2.1.1 | ERR2221327.contigs.RAST.CDS.65 | -
Maltodextrin Glucosidase (Maltotriose) | Water + maltotriose => D-glucose + Maltose | cytoplasm | 3.2.1.20 | ERR2221327.contigs.RAST.CDS.65 | -
Alpha-Glucosidase | Water + Maltose => 2 D-glucose | cytoplasm | 3.2.1.20 | ERR2221327.contigs.RAST.CDS.65 | -
maltose O-acetyltransferase | Acetyl-CoA + Maltose <=> Acetyl-maltose + Coenzyme A | cytoplasm | 2.3.1.79 | ERR2221327.contigs.RAST.CDS.664 or ERR2221327.contigs.RAST.CDS.665 | -